Organism: Ectothiorhodospira magna. Proteins placed by automatic annotation (unreviewed entries).

Sub-pathway: 2-hydroxy-3-oxobutyl phosphate from D-ribulose 5-phosphate
Step 1 of 1: 3,4-dihydroxy-2-butanone-4-phosphate synthase (EC 4.1.99.12). Genes: ribB (SAMN05421693_10794, A0A1H9B3Z0)
  D-ribulose 5-phosphate = (2S)-2-hydroxy-3-oxobutyl phosphate + formate + H(+) [RHEA:18457]

Sub-pathway: 5-amino-6-(D-ribitylamino)uracil from GTP
Step 2 of 4: diaminohydroxyphosphoribosylaminopyrimidine deaminase (EC 3.5.4.26); 5-amino-6-(5-phosphoribosylamino)uracil reductase (EC 1.1.1.193). Genes: SAMN05421693_10797 (A0A1H9B3N1)
  2,5-diamino-6-hydroxy-4-(5-phosphoribosylamino)-pyrimidine + H2O + H(+) = 5-amino-6-(5-phospho-D-ribosylamino)uracil + NH4(+) [RHEA:21868]
  5-amino-6-(5-phospho-D-ribitylamino)uracil + NADP(+) = 5-amino-6-(5-phospho-D-ribosylamino)uracil + NADPH + H(+) [RHEA:17845]

Sub-pathway: riboflavin from 2-hydroxy-3-oxobutyl phosphate and 5-amino-6-(D-ribitylamino)uracil
Step 1 of 2: 6,7-dimethyl-8-ribityllumazine synthase (EC 2.5.1.78). Genes: ribH (SAMN05421693_10793, A0A1H9B3W6)
  (2S)-2-hydroxy-3-oxobutyl phosphate + 5-amino-6-(D-ribitylamino)uracil = 6,7-dimethyl-8-(1-D-ribityl)lumazine + phosphate + 2 H2O + H(+) [RHEA:26152]

Pathway: riboflavin biosynthesis (cofactor biosynthesis) in Ectothiorhodospira magna.
